Trehalose biosynthesis in Rouxiella aceris

Class: Glycan biosynthesis. Proteins placed by automatic annotation (unreviewed entries).

Member: alpha,alpha-trehalose-phosphate synthase (UDP-forming) (EC 2.4.1.15). Genes: otsA (GW590_01745, A0A848MDV3)
  D-glucose 6-phosphate + UDP-alpha-D-glucose = alpha,alpha-trehalose 6-phosphate + UDP + H(+) [RHEA:18889]
Member: trehalose-phosphatase (EC 3.1.3.12). Genes: otsB (GW590_01750, A0A848MBX4)
  alpha,alpha-trehalose 6-phosphate + H2O = alpha,alpha-trehalose + phosphate [RHEA:23420]
